A KEGG organism pathway
Organism: Thalassococcus sp. S3 (Prokaryotes > Bacteria > Alphaproteobacteria > Thalassococcus)
The steps and any description are KEGG's general ones. This genome's genes are matched to them by orthology.

Reactions
  Links (R)-2,3-Dihydroxypropane-1-sulfonate and (2R)-3-Sulfolactate. (R)-2,3-Dihydroxypropane-1-sulfonate + 2 NAD+ + H2O <=> (2R)-3-Sulfolactate + 2 NADH + 2 H+ (R09545, EC 1.1.1.308). Catalysed by sulfopropanediol 3-dehydrogenase: hisD (CFI11_07280).
  (2R)-3-Sulfolactate <=> 3-Sulfopyruvate. (2R)-3-Sulfolactate + NAD+ <=> 3-Sulfopyruvate + NADH + H+ (R07136, EC 1.1.1.37). Catalysed by malate dehydrogenase: mdh (CFI11_04340).
  Links (2R)-3-Sulfolactate and 3-Sulfopyruvate. (2R)-3-Sulfolactate + NADP+ <=> 3-Sulfopyruvate + NADPH + H+ (R07137, EC 1.1.1.338). Catalysed by (2R)-3-sulfolactate dehydrogenase (NADP+): CFI11_16630.

Other genes on the map
  CFI11_14355: flavin oxidoreductase [K28637; EC 1.5.1.42]

This pathway is Sulfoquinovose metabolism - Thalassococcus sp. S3.
KEGG pathway thaa00566
